# Porphyromonas gingivalis ATCC 33277

Carbohydrate-active enzymes of this genome, by CAZy family (locus or protein name [GenBank protein]).
Taxonomy ID: 431947
Lineage: cellular organisms; Bacteria; Pseudomonadati; FCB group; Bacteroidota/Chlorobiota group; Bacteroidota; Bacteroidia; Bacteroidales; Porphyromonadaceae; Porphyromonas; Porphyromonas gingivalis
Glycoside Hydrolases (GH) in 27 proteins; GlycosylTransferases (GT) in 35 proteins; Carbohydrate Esterases (CE) in 2 proteins; Carbohydrate-Binding Modules (CBM) in 4 proteins

GH2
  PGN_0701 [BAG33220.1]
  PGN_1045 [BAG33564.1]
  CF001_0030 (CsxA) [AUR49023.1]
  PGN_0030 [BAG32549.1]
GH3
  PGN_0009 [BAG32528.1]
GH13
  PGN_1772 [BAG34291.1]
  PGN_1044 [BAG33563.1]
GH20
  CF001_0039 (ExoI) [AUR49058.1]
GH23
  PGN_1362 [BAG33881.1]
GH23+CBM50
  CF001_0252 [AUR49384.1]
GH24
  PGN_0055 [BAG32574.1]
  PGN_1286 [BAG33805.1]
GH27
  PGN_2032 [BAG34550.1]
GH29
  antigen exo-α-1,3/1,4-fucosidase (TT1377; PgGH29 1B; PGN_1690) [BAG34209.1]
  PGN_1811 [BAG34330.1]
GH33
  sialidase (PGN_1608) [BAG34127.1]
GH57
  PGN_0427 [BAG32946.1]
GH73+CBM50+CBM50
  PGN_2024 [BAG34542.1]
GH92
  PGN_0980 [BAG33499.1]
  PGN_0405 [BAG32924.1]
  PGN_0406 [BAG32925.1]
  PGN_1039 [BAG33558.1]
GH108
  PGN_1670 [BAG34189.1]
GH109
  PGN_0700 [BAG33219.1]
GH133
  CF001_0429 [AUR49135.1]
GH171
  PGN_0334 [BAG32853.1]
GT2
  PGN_1628 [BAG34147.1]
  PGN_1651 [BAG34170.1]
  PGN_0225 [BAG32744.1]
  PGN_0232 [BAG32751.1]
  PGN_0361 [BAG32880.1]
  PGN_1026 [BAG33545.1]
  PGN_1239 [BAG33758.1]
  PGN_1668 [BAG34187.1]
  PGN_1807 [BAG34326.1]
  CF001_2087 [AUR49771.1]
  CF001_1724 [AUR50142.1]
  CF001_0777 [AUR50012.1]
  CF001_1072 [AUR49849.1]
GT3
  PGN_1310 [BAG33829.1]
GT4
  PGN_0227 [BAG32746.1]
  PGN_1135 [BAG33654.1]
  PGN_0428 [BAG32947.1]
  PGN_0242 [BAG32761.1]
  PGN_1134 [BAG33653.1]
  PGN_1240 [BAG33759.1]
  PGN_1251 [BAG33770.1]
GT5
  CF001_1736 (fragment) [AUR49954.1]
GT9
  PGN_1255 [BAG33774.1]
GT19
  PGN_0206 [BAG32725.1]
GT26
  PGN_0233 [BAG32752.1]
GT28
  PGN_0627 [BAG33146.1]
GT30
  PGN_0544 [BAG33063.1]
GT35
  PGN_0733 [BAG33252.1]
GT51
  PGN_0817 [BAG33336.1]
GT119
  PGN_0870 [BAG33389.1]
  CF001_0626 (FtsW) [AUR49487.1]
  PGN_0626 [BAG33145.1]
GT122
  CF001_1242 (EpsG) [AUR49723.1]
  PGN_1242 (WzY) [BAG33761.1]
GTnc
  CF001_1054 [AUR49492.1]
CE4
  PGN_0193 [BAG32712.1]
CE11
  PGN_2019 [BAG34537.1]
CBM20+CBM20+GH77
  PGN_0793 [BAG33312.1]
CBM50+CBM50
  CF001_0198 (LysM) [AUR49281.1]